Propanoyl-CoA degradation in Bubo bubo

Class: Metabolic intermediate metabolism. Proteins placed by automatic annotation (unreviewed entries).

Sub-pathway: succinyl-CoA from propanoyl-CoA
Step 1 of 3: propionyl-CoA carboxylase (EC 6.4.1.3). Genes: ENSBOBG00000012910.1 (A0A8C0FLZ9)
  propanoyl-CoA + hydrogencarbonate + ATP = (S)-methylmalonyl-CoA + ADP + phosphate + H(+) [RHEA:23720]
  butanoyl-CoA + hydrogencarbonate + ATP = (2S)-ethylmalonyl-CoA + ADP + phosphate + H(+) [RHEA:59520]
